Formation of neuronal progenitor and neuronal BAF (npBAF and nBAF)

Organism: Bos taurus
Source: Reactome R-BTA-9934037

Inferred computationally, by protein orthology, from the curated human pathway; names of forms and residue numbers follow that pathway's proteins.

Parent pathway: SWI/SNF chromatin remodelers

PMID: 23785148, 26601204, 33143733, 32958894, 24090879, 17640523

Steps:

1. Formation of neuronal progenitor BAF (npBAF)
Inputs: SMARCA2 + esBAF + ARID1B
Outputs: SMARCD2 + npBAF
Takes place in: nucleoplasm
Where:
  esBAF = complex of SMARCA4, BCL11A,B-containing ATPase module, SMARCC1:SMARCC2 dimer:SMARCD1:SMARCE1:SMARCB1ARID1A:DPF2, PHF10
  SMARCA4, BCL11A,B-containing ATPase module = complex of ACTL6A, SS18, ACTG1, SMARCA4, BCL7A,B,C, BCL11A, BCL11B
  BCL7A,B,C = any of BCL7A, BCL7B, BCL7C
  BCL11A, BCL11B = any of BCL11A, BCL11B
  SMARCC1:SMARCC2 dimer:SMARCD1:SMARCE1:SMARCB1ARID1A:DPF2, PHF10 = complex of DPF2,PHF10, SMARCC1:SMARCC2 dimer:SMARCD1:SMARCE1:SMARCB1:ARID1A
  DPF2,PHF10 = any of PHF10, DPF2
  SMARCC1:SMARCC2 dimer:SMARCD1:SMARCE1:SMARCB1:ARID1A = complex of ARID1A, SMARCC1:SMARCC2 dimer:SMARCD1:SMARCE1:SMARCB1
  SMARCC1:SMARCC2 dimer:SMARCD1:SMARCE1:SMARCB1 = complex of SMARCB1, SMARCC1:SMARCC2 dimer:SMARCD, SMARCE1
  SMARCC1:SMARCC2 dimer:SMARCD = complex of SMARCC1:SMARCC2 dimer, SMARCD1, (SMARCD2, SMARCD3)
  SMARCC1:SMARCC2 dimer = complex of SMARCC1, A0A3Q1LWF7
  SMARCD1, (SMARCD2, SMARCD3) = any of SMARCD1, SMARCD2, SMARCD3
  npBAF = complex of SMARCB1, SMARCC1:SMARCC2 dimer, SMARCE1, ACTL6A, SMARCD1, SMARCD3, ACTG1, SS18, DPF2,PHF10, SMARCA2,SMARCA4, ARID1A,B, BCL7A,B,C, BCL11A, BCL11B
  SMARCD1, SMARCD3 = any of SMARCD1, SMARCD3
  SMARCA2,SMARCA4 = any of SMARCA2, SMARCA4
  ARID1A,B = any of ARID1A, ARID1B
PMID: 23785148, 26601204, 33143733, 32958894, 24090879, 17640523
Follows, from another pathway: SMARCA4, BCL11A,B-containing ATPase module binds SMARCC1:SMACC2 dimer:SMARCD1:SMARCE1:SMARCB1:ARID1A:DPF2, PHF10 (in Formation of the embryonic stem cell BAF (esBAF) complex)

Genes (21): A0A3Q1LWF7, ACTG1, ACTL6A, ARID1A, ARID1B, BCL11A, BCL11B, BCL7A, BCL7B, BCL7C, DPF2, PHF10, SMARCA2, SMARCA4, SMARCB1, SMARCC1, SMARCD1, SMARCD2, SMARCD3, SMARCE1, SS18